Organism: Aegilops umbellulata

Inferred computationally, by protein orthology, from the curated rice pathway; names of forms and residue numbers follow that pathway's proteins.

Steps:

1. leucodelphinidin+O2+alpha-ketoglutarate->delphinidin+H2O+CO2+succinate
Inputs: leucodelphinidin + O2 + 2OG
Outputs: delphinidin + H2O + CO2 + SUCCA
Compartment: cytosol
Enzyme or catalyst: AeUmb.TA1851.r1.6UG0029170, dioxygenase activity
Where:
  leucodelphinidin = flavan-3,3',4,4',5,5',7-heptol
  2OG = 2-oxoglutarate(2-)
  SUCCA = succinate(2-)

Participating genes (1): AeUmb.TA1851.r1.6UG0029170

Pathway: Anthocyanin biosynthesis (delphinidin 3-O-glucoside)
Plant Reactome R-AUM-1119514; GO: anthocyanin-containing compound metabolic process (GO:0046283)

Part of: Secondary metabolism